D-myo-inositol (1,4,5)-trisphosphate biosynthesis

Organism: Brassica rapa ssp. Pekinensis
Source: ChinesecabbageCyc enzyme list, placed on PMN pathways by enzyme name (computationally predicted pathway/genome database)

Identifier: PWY-6351
Synonyms: IP3 biosynthesis
Pathway class: Cyclitol Biosynthesis
Linked pathways: D-myo-inositol (1,4,5)-trisphosphate -> D-myo-inositol (1,3,4)-trisphosphate biosynthesis; myo-inositol -> myo-inositol biosynthesis
Evidence in the reference record: computational

Summary (from the reference record of this pathway):
General Background myo-Inositol-containing phospholipids play an important role in the control of cellular functions within eukaryotic cells, being part of the intracellular signal transductions pathways from various regulators, including hormones, neurotransmitters, growth factors, and serum [PMID 164246]. When these regulators interact with their receptors in cell membranes, they induce the hydrolysis of certain phosphoinositides to produce second messenger molecules. A particularly important reaction is the cleavage of 1-phosphatidyl-1D-myo-inositol 4,5-bisphosphate, which produces two important secondary messaengers. One of the cleavage products, D-myo-inositol (1,4,5)-trisphosphate, mobilizes Ca2+ ions from intracellular vesicular stores [PMID 6605482, 6146314] while the other product, 1,2-diacyl-sn-glycerol, activates protein kinase C [PMID 438153, 6232463], resulting in a variety of biochemical and pharmacological responses. The second messengers derived from inositol phospholipids are crucial for initiation of cellular activation, proliferation, differentiation and apoptosis. Variability in the sensitivity of individual receptors to D-myo-inositol (1,4,5)-trisphosphate is a key factor that determines whether transient fluxes of Ca2+ release are destined to remain a localized phenomenon, or instead are recruited to produce calcium waves that sweep across the cell. About This Pathway Phosphatidylinositol is synthesized from CDP-diacylglycerol and myo-inositol by phosphatidylinositol synthase. This compound can be phosphorylated by several kinases. In this pathway, it is converted by phosphatidylinositol 4-kinase enzymes to phosphatidylinositol 4-phosphate, which is phosphorylated again by phosphatidylinositol-4-phosphate 5-kinases to form phosphatidylinositol 4,5-bisphosphate. Even though it has been shown that phosphatidylinositol 4,5-bisphosphate is also synthesized from phosphatidylinositol 5-phosphate [PMID 9367159], it is generally accepted that the majority of the phosphatidylinositol 4,5-bisphosphate in mammalian cells comes from phosphatidylinositol 4-phosphate phosphorylation [PMID 12897244]. The last step in this pathway, which is the most important, is catalyzed by phospholipase C enzymes. These enzymes, acting in response to receptor activation, cleave phosphatidylinositol-4,5-bisphosphate to 1,2-diacylglycerol (DAG) and D-myo-inositol (1,4,5)-trisphosphate (IP3). This signal transduction pathway is common to all eukaryotes, and these enzymes are found from yeast to mammals [PMID 4301226]. However, while yeast only have one or two isoform for each enzyme, mammals have very many isoforms (not all of which are presented here) that are expressed in different tissues and under different circumstances. The presence of so many isoforms enables the transducton of multiple signals without interference in complex networks of signaling cascades that are not yet well understood [PMID 18341203]. For example, humans have at least four isoforms of phosphatidylinositol 4-kinase, four isoforms of phosphatidylinositol-4-phosphate 5-kinase, and eleven isoforms of phospholipase C enzymes that belong to at least six distinct classes [PMID 11395409, 12117804, 17895620].

Reactions in order:
1. a CDP-diacylglycerol + myo-inositol => a 1-phosphatidyl-1D-myo-inositol + CMP + H+ (EC 2.7.8.11; 2.7.8.11-RXN)
   enzyme: phosphatidylinositol synthase, encoded by BRAA09G017820.3.5C, BRAA07G031980.3.5C, BRAA07G034310.3.5C, BRAA02G018540.3.5C, BRAA08G023410.3.5C
2. a 1-phosphatidyl-1D-myo-inositol + ATP => a 1-phosphatidyl-1D-myo-inositol 4-phosphate + ADP + H+ (EC 2.7.1.67; 1-PHOSPHATIDYLINOSITOL-KINASE-RXN)
   enzyme: phosphatidylinositol 4-kinase, encoded by BRAA09G006380.3.5C, BRAA03G021720.3.5C, BRAA03G024330.3.5C, BRAA09G014360.3.5C, BRAA09G014810.3.5C, BRAA09G039930.3.5C, BRAA04G017730.3.5C, BRAA09G049120.3.5C, BRAA04G030150.3.5C, BRAA04G033230.3.5C, BRAA05G020350.3.5C, BRAA05G020360.3.5C, BRAA10G000780.3.5C, BRAA10G001120.3.5C, BRAA06G002960.3.5C, BRAA06G004000.3.5C, BRAA06G009910.3.5C, BRAA06G028740.3.5C, BRAA06G032870.3.5C, BRAA01G014270.3.5C, BRAA06G040390.3.5C, BRAA01G019410.3.5C, BRAA08G026240.3.5C, BRAA02G046290.3.5C
3. a 1-phosphatidyl-1D-myo-inositol 4-phosphate + ATP => a 1-phosphatidyl-1D-myo-inositol 4,5-bisphosphate + ADP + H+ (EC 2.7.1.68; 2.7.1.68-RXN)
   enzyme: phosphatidylinositol 4 phosphate 5 kinase, encoded by BRAA03G021870.3.5C, BRAA03G033990.3.5C, BRAA09G017340.3.5C, BRAA04G003970.3.5C, BRAA09G042840.3.5C, BRAA09G049470.3.5C, BRAA09G054440.3.5C, BRAA05G002060.3.5C, BRAA09G063460.3.5C, BRAA10G000490.3.5C, BRAA05G037750.3.5C, BRAA06G007790.3.5C, BRAA01G019520.3.5C, BRAA07G015470.3.5C, BRAA07G023330.3.5C, BRAA01G042370.3.5C, BRAA07G039790.3.5C, BRAA08G012690.3.5C, BRAA02G024990.3.5C, BRAA02G025110.3.5C, BRAA08G027660.3.5C, BRAA08G027700.3.5C, BRAA09G000190.3.5C
4. a 1-phosphatidyl-1D-myo-inositol 5-phosphate + ATP => a 1-phosphatidyl-1D-myo-inositol 4,5-bisphosphate + ADP + H+ (EC 2.7.1.149; 2.7.1.149-RXN)
   no enzyme is linked to this step in the database
5. a 1-phosphatidyl-1D-myo-inositol 4,5-bisphosphate + H2O => a 1,2-diacyl-sn-glycerol + D-myo-inositol (1,4,5)-trisphosphate + H+ (EC 3.1.4.11; 3.1.4.11-RXN)
   enzyme: 1-phosphatidylinositol-4,5-bisphosphate phosphodiesterase, encoded by BRAA03G011680.3.5C, BRAA03G021260.3.5C, BRAA04G000250.3.5C, BRAA04G009100.3.5C, BRAA09G048530.3.5C, BRAA04G029360.3.5C, BRAA05G005960.3.5C, BRAA05G008410.3.5C, BRAA05G015350.3.5C, BRAA05G038780.3.5C, BRAA10G016720.3.5C, BRAA10G016730.3.5C, BRAA10G016740.3.5C, BRAA06G009930.3.5C, BRAA06G019650.3.5C, BRAA06G026410.3.5C, BRAA06G046240.3.5C, BRAA01G042320.3.5C, BRAA02G011710.3.5C, BRAA02G011730.3.5C, BRAA09G001080.3.5C
   follows step 3

Genes (73): BRAA09G017820.3.5C, BRAA07G031980.3.5C, BRAA07G034310.3.5C, BRAA02G018540.3.5C, BRAA08G023410.3.5C, BRAA09G006380.3.5C, BRAA03G021720.3.5C, BRAA03G024330.3.5C, BRAA09G014360.3.5C, BRAA09G014810.3.5C, BRAA09G039930.3.5C, BRAA04G017730.3.5C, BRAA09G049120.3.5C, BRAA04G030150.3.5C, BRAA04G033230.3.5C, BRAA05G020350.3.5C, BRAA05G020360.3.5C, BRAA10G000780.3.5C, BRAA10G001120.3.5C, BRAA06G002960.3.5C, BRAA06G004000.3.5C, BRAA06G009910.3.5C, BRAA06G028740.3.5C, BRAA06G032870.3.5C, BRAA01G014270.3.5C, BRAA06G040390.3.5C, BRAA01G019410.3.5C, BRAA08G026240.3.5C, BRAA02G046290.3.5C, BRAA03G021870.3.5C, BRAA03G033990.3.5C, BRAA09G017340.3.5C, BRAA04G003970.3.5C, BRAA09G042840.3.5C, BRAA09G049470.3.5C, BRAA09G054440.3.5C, BRAA05G002060.3.5C, BRAA09G063460.3.5C, BRAA10G000490.3.5C, BRAA05G037750.3.5C, BRAA06G007790.3.5C, BRAA01G019520.3.5C, BRAA07G015470.3.5C, BRAA07G023330.3.5C, BRAA01G042370.3.5C, BRAA07G039790.3.5C, BRAA08G012690.3.5C, BRAA02G024990.3.5C, BRAA02G025110.3.5C, BRAA08G027660.3.5C, BRAA08G027700.3.5C, BRAA09G000190.3.5C, BRAA03G011680.3.5C, BRAA03G021260.3.5C, BRAA04G000250.3.5C, BRAA04G009100.3.5C, BRAA09G048530.3.5C, BRAA04G029360.3.5C, BRAA05G005960.3.5C, BRAA05G008410.3.5C, BRAA05G015350.3.5C, BRAA05G038780.3.5C, BRAA10G016720.3.5C, BRAA10G016730.3.5C, BRAA10G016740.3.5C, BRAA06G009930.3.5C, BRAA06G019650.3.5C, BRAA06G026410.3.5C, BRAA06G046240.3.5C, BRAA01G042320.3.5C, BRAA02G011710.3.5C, BRAA02G011730.3.5C, BRAA09G001080.3.5C
